MapMan bin: RNA biosynthesis > DNA-dependent RNA polymerase (Pol) complexes > Pol I-V shared regulatory components > subunit 4
Species: Beta vulgaris
Database: MapMan bin assignment (PLAZA 5.0)
Identifier: 15.1.6.2
Parent bin: RNA biosynthesis > DNA-dependent RNA polymerase (Pol) complexes > Pol I-V shared regulatory components

Genes assigned to this bin (3):
- EL10Ac5g11594
- EL10Ac9g22885
- EL10Ac7g17722
